Clusters of the STRING functional association network
Organism: Populus trichocarpa

CRAL-TRIO lipid binding domain: A0A2K1YRW8, A0A2K1ZHP6, A0A2K2AHS9, A0A2K2AM23, A0A2K2BNT1, A0A2K2C2M8, A0A3N7F167, A0A3N7G4B4, A0A3N7GLY9, B9GFY8_POPTR, B9GGH8_POPTR, B9GHJ7_POPTR, B9GMU3_POPTR, B9GQ59_POPTR, B9GUK6_POPTR, B9HPJ5_POPTR, B9HV57_POPTR, B9I6D6_POPTR, B9I6G9_POPTR, B9IEV1_POPTR, B9IGK1_POPTR, POPTR_T042700, U5FPK4_POPTR
CRAL-TRIO lipid binding domain: A0A2K1YRW8, A0A2K1ZHP6, A0A2K2AHS9, A0A2K2AM23, A0A2K2BNT1, A0A2K2C2M8, A0A3N7F167, A0A3N7GLY9, B9GFY8_POPTR, B9GGH8_POPTR, B9GHJ7_POPTR, B9GQ59_POPTR, B9GUK6_POPTR, B9HPJ5_POPTR, B9I6D6_POPTR, B9IEV1_POPTR, B9IGK1_POPTR, U5FPK4_POPTR
CRAL-TRIO lipid binding domain: A0A2K1YRW8, A0A2K2AM23, A0A2K2C2M8, A0A3N7GLY9, B9GGH8_POPTR, B9GHJ7_POPTR, B9GQ59_POPTR, B9HPJ5_POPTR, B9IEV1_POPTR, B9IGK1_POPTR, U5FPK4_POPTR
Mixed, incl. Divergent CRAL/TRIO domain, and Phosphatidic acid binding: A0A2K2C2M8, B9GGH8_POPTR, B9GQ59_POPTR, B9IEV1_POPTR, U5FPK4_POPTR
Phosphatidylinositol transfer activity, and Nicotinamide salvaging: A0A2K2AHS9, A0A2K2BNT1, A0A3N7F167, B9GUK6_POPTR, B9I6D6_POPTR
Chaperonin-like RbcX, and GDAP2, macro domain: A0A3N7FUF0, B9GF05_POPTR, B9HIC5_POPTR, B9HNW9_POPTR, B9HXM0_POPTR, B9HZA6_POPTR, B9ID04_POPTR
Mixed, incl. Phosphatidylinositol transfer activity, and Protein of unknown function (DUF2838): A0A2K1X3N7, A0A2K1XX98, A0A2K1YL53, A0A2K1YPB0, A0A2K1ZN91, A0A2K1ZP88, A0A2K1ZX19, A0A3N7EKC6, A0A3N7FIH8, A0A3N7FSG8, A9PFZ7_POPTR, B9GHI4_POPTR, B9GRY8_POPTR, B9H6H9_POPTR, B9HDW0_POPTR, B9HEW7_POPTR, B9IF47_POPTR, B9IFB0_POPTR, B9MXP3_POPTR, U5G915_POPTR
Mixed, incl. Phosphatidylinositol transfer activity, and Protein of unknown function (DUF2838): A0A2K1YPB0, A0A2K1ZN91, A0A2K1ZX19, A0A3N7EKC6, A0A3N7FIH8, A9PFZ7_POPTR, B9GRY8_POPTR, B9HEW7_POPTR, B9IF47_POPTR, B9MXP3_POPTR
Protein of unknown function (DUF2838), and AKT phosphorylates targets in the cytosol: A0A2K1YPB0, A0A3N7EKC6, A0A3N7FIH8, A9PFZ7_POPTR, B9IF47_POPTR
mRNA cleavage and polyadenylation specificity factor complex, and N6-methyladenosine-containing RNA binding: A0A2K1Y474, A0A2K1Y7Q8, A0A2K2AFB5, A0A2K2BRD6, A0A2K2C914, A0A3N7EKA9, A0A3N7FUK3, B9IEE3_POPTR, B9IJR8_POPTR, U5GUE6_POPTR
Mixed, incl. NADPH-hemoprotein reductase activity, and SET and RING finger associated domain. Domain of unknown function in SET domain containing proteins and in Deinococcus radiodurans DRA1533.: A0A2K1X3N7, A0A3N7FSG8, B9GHI4_POPTR, B9IFB0_POPTR, U5G915_POPTR
Mixed, incl. CRAL/TRIO, N-terminal domain, and Glycosyl hydrolases 36: POPTR_T128900, A0A2K1WUE6, A0A2K1Y336, A0A2K1Y5P9, A0A2K1Y9B2, A0A2K1YZC1, A0A2K1ZAB6, A0A2K1ZUU9, A0A2K1ZXY9, A0A2K2BRC7, A0A3N7ECD2, A0A3N7ESE0, A0A3N7F1D5, POPTR_T128801, A0A3N7FR01, A0A3N7FTW3, A0A3N7GV06, B9GVK6_POPTR, B9HKQ8_POPTR, B9IEV9_POPTR, B9IF13_POPTR, B9IJ08_POPTR, U5FM99_POPTR, U5FQ44_POPTR
mRNA cleavage and polyadenylation specificity factor complex: A0A2K2BRD6, A0A2K2C914, B9IEE3_POPTR, B9IJR8_POPTR, U5GUE6_POPTR
Mixed, incl. CRAL/TRIO, N-terminal domain, and Beta-galactosidase jelly roll domain: A0A2K1WUE6, A0A2K1Y336, A0A2K1YZC1, A0A2K1ZAB6, A0A2K1ZUU9, A0A2K1ZXY9, A0A2K2BRC7, A0A3N7ECD2, A0A3N7ESE0, A0A3N7F1D5, A0A3N7FR01, A0A3N7FTW3, A0A3N7GV06, B9GVK6_POPTR, B9HKQ8_POPTR, B9IEV9_POPTR, B9IJ08_POPTR, U5FQ44_POPTR
Mixed, incl. Seipin family, and Regulation of leaf development: A0A2K1WUE6, A0A2K1Y336, A0A2K1YZC1, A0A2K1ZAB6, A0A2K1ZUU9, A0A2K1ZXY9, A0A3N7FR01, B9GVK6_POPTR, B9HKQ8_POPTR, B9IJ08_POPTR, U5FQ44_POPTR
Mixed, incl. Seipin family, and Regulation of leaf development: A0A2K1WUE6, A0A2K1Y336, A0A2K1YZC1, B9GVK6_POPTR, B9HKQ8_POPTR, U5FQ44_POPTR
Mixed, incl. Beta-galactosidase jelly roll domain, and DnaJ homolog subfamily A member 1/2-like: A0A2K2BRC7, A0A3N7ECD2, A0A3N7FTW3, A0A3N7GV06, B9IEV9_POPTR
Mixed, incl. Formiminotransferase, C-terminal subdomain, and Glycosyl hydrolases 36: POPTR_T128900, A0A2K1Y5P9, A0A2K1Y9B2, POPTR_T128801, B9IF13_POPTR, U5FM99_POPTR
Mixed, incl. Carbonic anhydrase, and ELMO domain: POPTR_T120200, A0A2K1XQN9, A0A2K1XRH1, A0A2K1XWH0, A0A2K1Y5E8, A0A2K1YHV6, A0A2K1YHX2, A0A2K1Z3R2, A0A2K1ZF78, A0A2K1ZRN8, A0A2K1ZRR0, A0A2K1ZSX2, A0A2K2A3Z7, A0A2K2AHB1, A0A2K2CA77, A0A3N7EKW3, A0A3N7EVZ1, A0A3N7FF47, A0A3N7FFE5, A0A3N7FLM5, A0A3N7FRA9, A0A3N7FT92, A0A3N7G1N8, A0A3N7G380, A0A3N7G712, A0A3N7G9C6, A0A3N7GTH0, A0A3N7H1D7, A9PB57_POPTR, A9PEB2_POPTR, B9GEZ9_POPTR, B9GFF2_POPTR, B9GGW3_POPTR, B9GHR1_POPTR, B9GK26_POPTR, B9GKS8_POPTR, B9GMW6_POPTR, B9GVU8_POPTR, B9H3J7_POPTR, B9H4T3_POPTR, B9H528_POPTR, B9HF05_POPTR, B9HJF8_POPTR, B9HST9_POPTR, B9HW19_POPTR, B9HW45_POPTR, B9HWY1_POPTR, B9I5L8_POPTR, B9IEF9_POPTR, B9IJ83_POPTR, B9IQ98_POPTR, GRX8, U5GRB5_POPTR
Mixed, incl. Carbonic anhydrase, and ELMO domain: POPTR_T120200, A0A2K1XQN9, A0A2K1XRH1, A0A2K1XWH0, A0A2K1Y5E8, A0A2K1YHV6, A0A2K1YHX2, A0A2K1Z3R2, A0A2K1ZRN8, A0A2K1ZRR0, A0A2K1ZSX2, A0A2K2AHB1, A0A2K2CA77, A0A3N7EKW3, A0A3N7FF47, A0A3N7FFE5, A0A3N7FLM5, A0A3N7G1N8, A0A3N7G380, A0A3N7GTH0, A0A3N7H1D7, A9PB57_POPTR, B9GEZ9_POPTR, B9GFF2_POPTR, B9GGW3_POPTR, B9GHR1_POPTR, B9H3J7_POPTR, B9H4T3_POPTR, B9H528_POPTR, B9HF05_POPTR, B9HST9_POPTR, B9HW45_POPTR, B9IJ83_POPTR, B9IQ98_POPTR, GRX8, U5GRB5_POPTR
Mixed, incl. Carbonic anhydrase, and Domain in TBC and LysM domain containing proteins: POPTR_T120200, A0A2K1XWH0, A0A2K1YHV6, A0A2K1YHX2, A0A2K1Z3R2, A0A2K1ZRN8, A0A2K1ZSX2, A0A2K2AHB1, A0A2K2CA77, A0A3N7FFE5, A0A3N7G1N8, A0A3N7H1D7, B9GEZ9_POPTR, B9GFF2_POPTR, B9GGW3_POPTR, B9H3J7_POPTR, B9H528_POPTR, B9HST9_POPTR, B9HW45_POPTR, B9IJ83_POPTR
Mixed, incl. Carbonic anhydrase, and Protein Sip5/DA2: A0A2K1XWH0, A0A2K1YHV6, A0A2K1YHX2, A0A2K1Z3R2, A0A2K2AHB1, A0A2K2CA77, A0A3N7FFE5, A0A3N7G1N8, A0A3N7H1D7, B9GFF2_POPTR, B9GGW3_POPTR, B9IJ83_POPTR
Protein Sip5/DA2, and Carbonic anhydrase: A0A2K1YHX2, A0A3N7FFE5, A0A3N7G1N8, A0A3N7H1D7, B9GGW3_POPTR
ZPR1 family, and Domain in TBC and LysM domain containing proteins: POPTR_T120200, A0A2K1ZRN8, A0A2K1ZSX2, B9H3J7_POPTR, B9H528_POPTR, B9HST9_POPTR
Tubulin complex assembly, and ELMO domain: A0A2K1XQN9, A0A2K1XRH1, A0A2K1ZRR0, A0A3N7EKW3, A0A3N7FF47, A0A3N7GTH0, A9PB57_POPTR, B9H4T3_POPTR, B9HF05_POPTR, B9IQ98_POPTR
Tubulin complex assembly: A0A2K1XRH1, A0A2K1ZRR0, A9PB57_POPTR, B9HF05_POPTR, B9IQ98_POPTR
Mixed, incl. SNARE associated Golgi protein, and Zinc finger CCHC domain-containing protein 10: A0A2K1ZF78, A0A2K2A3Z7, A0A3N7EVZ1, A0A3N7FRA9, A0A3N7FT92, A0A3N7G712, A0A3N7G9C6, A9PEB2_POPTR, B9GK26_POPTR, B9GKS8_POPTR, B9GMW6_POPTR, B9GVU8_POPTR, B9HJF8_POPTR, B9HW19_POPTR, B9HWY1_POPTR, B9I5L8_POPTR, B9IEF9_POPTR
Mixed, incl. SNARE associated Golgi protein, and METABOLIC NETWORK MODULATOR 1-like: A0A2K2A3Z7, A0A3N7FRA9, A0A3N7FT92, A0A3N7G712, A0A3N7G9C6, A9PEB2_POPTR, B9GK26_POPTR, B9GKS8_POPTR, B9GVU8_POPTR, B9HJF8_POPTR, B9HW19_POPTR, B9IEF9_POPTR
Mixed, incl. SNARE associated Golgi protein: A0A3N7G712, A9PEB2_POPTR, B9GKS8_POPTR, B9HJF8_POPTR, B9HW19_POPTR
Zinc finger CCHC domain-containing protein 10, and tRNA N(3)-methylcytidine methyltransferase METTL2/6/8-like: A0A2K1ZF78, A0A3N7EVZ1, B9GMW6_POPTR, B9HWY1_POPTR, B9I5L8_POPTR
Mixed, incl. Copper ion transmembrane transport, and P-type zinc transporter activity: A0A2K1WSF8, A0A2K1WX89, A0A2K1WXG1, A0A2K1X0U1, A0A2K1ZPF8, A0A2K1ZVB9, A0A2K1ZYJ4, A0A2K2A158, A0A2K2AQD5, A0A2K2BM21, A0A2K2BTC1, A0A2K2BTH8, A0A2K2BVK4, A0A2K2BVM1, A0A2K2BYF0, A0A3N7EAY9, A0A3N7ELL8, A0A3N7EQK0, A0A3N7F4B7, A0A3N7F9P5, A0A3N7FMY8, A0A3N7G1A3, A0A3N7GC27, A0A3N7GCT0, A0A3N7GG44, A0A3N7I9D0, A9PD84_POPTR, B9GJI1_POPTR, B9GM73_POPTR, B9GWH1_POPTR, B9GXS9_POPTR, B9H366_POPTR, B9I1M3_POPTR, B9MWU4_POPTR, POPTR_T114400, B9NFT7_POPTR, U5FG13_POPTR, U5FJ31_POPTR
Copper ion transmembrane transport, and P-type zinc transporter activity: A0A2K1WSF8, A0A2K1WX89, A0A2K1WXG1, A0A2K1X0U1, A0A2K1ZPF8, A0A2K1ZVB9, A0A2K1ZYJ4, A0A2K2AQD5, A0A2K2BM21, A0A2K2BTC1, A0A2K2BTH8, A0A2K2BVM1, A0A2K2BYF0, A0A3N7EAY9, A0A3N7ELL8, A0A3N7EQK0, A0A3N7F4B7, A0A3N7F9P5, A0A3N7FMY8, A0A3N7GCT0, A0A3N7GG44, A0A3N7I9D0, A9PD84_POPTR, B9GJI1_POPTR, B9GM73_POPTR, B9GWH1_POPTR, B9GXS9_POPTR, B9H366_POPTR, B9I1M3_POPTR, B9MWU4_POPTR, POPTR_T114400, U5FG13_POPTR, U5FJ31_POPTR
Copper ion transmembrane transport, and P-type zinc transporter activity: A0A2K1WX89, A0A2K1WXG1, A0A2K1X0U1, A0A2K1ZPF8, A0A2K1ZVB9, A0A2K2BM21, A0A2K2BTC1, A0A2K2BTH8, A0A2K2BYF0, A0A3N7EAY9, A0A3N7ELL8, A0A3N7EQK0, A0A3N7F4B7, A0A3N7F9P5, A0A3N7FMY8, A0A3N7GCT0, A0A3N7GG44, A9PD84_POPTR, B9GJI1_POPTR, B9GXS9_POPTR, B9MWU4_POPTR, POPTR_T114400, U5FG13_POPTR, U5FJ31_POPTR
P-type ATPase, subfamily IB, and Protein SODIUM POTASSIUM ROOT DEFECTIVE 1-3/ATX1: A0A2K1WX89, A0A2K1WXG1, A0A2K1ZPF8, A0A2K2BYF0, A0A3N7EAY9, A0A3N7ELL8, A0A3N7F9P5, A0A3N7FMY8, A9PD84_POPTR, U5FG13_POPTR
P-type ATPase, subfamily IB, and Ctr copper transporter: A0A2K1ZPF8, A0A3N7EAY9, A0A3N7ELL8, A0A3N7FMY8, A9PD84_POPTR
Protein SODIUM POTASSIUM ROOT DEFECTIVE 1-3/ATX1, and P-type divalent copper transporter activity: A0A2K1WX89, A0A2K1WXG1, A0A2K2BYF0, A0A3N7F9P5, U5FG13_POPTR
P-type zinc transporter activity, and P-type divalent copper transporter activity: A0A2K1X0U1, A0A2K1ZVB9, A0A2K2BTC1, A0A2K2BTH8, A0A3N7EQK0, A0A3N7F4B7, A0A3N7GG44, B9GJI1_POPTR, B9MWU4_POPTR, POPTR_T114400
P-type zinc transporter activity, and P-type divalent copper transporter activity: A0A2K2BTC1, A0A3N7F4B7, A0A3N7GG44, B9MWU4_POPTR, POPTR_T114400
P-type ATPase, subfamily IB, and Heavy metal binding protein HIPP-like: A0A2K1WSF8, A0A2K1ZYJ4, B9GM73_POPTR, B9H366_POPTR, B9I1M3_POPTR
Ferroportin-1, and Multicopper oxidase: POPTR_T141700, POPTR_T096500, A0A2K1XEX2, A0A2K1XEX3, A0A2K1XHR2, A0A2K1XHS4, A0A2K1XHT8, A0A3N7FYK6, B9GQU0_POPTR, B9GVI3_POPTR, B9HL70_POPTR, B9I2G5_POPTR, B9I4M9_POPTR, B9I8Z8_POPTR, B9ICS7_POPTR, U5FP71_POPTR
